# Glycosylphosphatidylinositol (GPI)-anchor biosynthesis - Ochotona princeps (American pika)
KEGG pathway opi00563
Organism: Ochotona princeps (American pika) (Eukaryotes > Animals > Mammals > Lagomorpha)
The steps and any description are KEGG's general ones. This genome's genes are matched to them by orthology.
Class: Metabolism > Glycan biosynthesis and metabolism

GPI-anchor remodeling (module M00983, complete in this genome):
1. C22970 => C22971. C22970 + H2O <=> C22971 + Hexadecanoic acid (R13398, EC 3.-.-.-). Catalysed by GPI inositol-deacylase: PGAP1 (101524286).
2. C22971 => C22963. C22971 + H2O <=> C22963 + Ethanolamine phosphate (R13399, EC 3.1.-.-). Catalysed by ethanolamine phosphate phosphodiesterase: MPPE1 (101534780).
3. C22963 => C22964. C22963 + H2O <=> C22964 + Unsaturated fatty acid (R13394, EC 3.1.1.-). Catalysed by post-GPI attachment to proteins factor 3: PGAP3 (101527157).
4. C22964 => C22965. C22964 + Stearoyl-CoA <=> C22965 + CoA (R13396, EC 2.3.1.-). Catalysed by post-GPI attachment to proteins factor 2: PGAP2 (101523209).

GPI-anchor biosynthesis, core oligosaccharide (module M00065, partly present):
1. 1-Phosphatidyl-D-myo-inositol => (GlcNAc)1 (Ino-P)1. UDP-N-acetyl-D-glucosamine + 1-Phosphatidyl-D-myo-inositol <=> UDP + G00143 (R05916, EC 2.4.1.198). Catalysed by phosphatidylinositol N-acetylglucosaminyltransferase subunit A: PIGA (101527514); phosphatidylinositol N-acetylglucosaminyltransferase subunit H: PIGH (101521705); phosphatidylinositol N-acetylglucosaminyltransferase subunit C: PIGC (101528509); phosphatidylinositol N-acetylglucosaminyltransferase subunit Q: PIGQ (101533929); dolichol phosphate-mannose biosynthesis regulatory protein: DPM2 (101528976); phosphatidylinositol N-acetylglucosaminyltransferase subunit Y: PIGY (101527733).
2. (GlcNAc)1 (Ino-P)1 => (GlcN)1 (Ino-P)1. G00143 + H2O <=> G00144 + Acetate (R05917, EC 3.5.1.89). Catalysed by N-acetylglucosaminylphosphatidylinositol deacetylase: PIGL (101535586).
3. (GlcN)1 (Ino-P)1 => (GlcN)1 (Ino(acyl)-P)1. G00144 + Palmitoyl-CoA <=> G00145 + CoA (R05918, EC 2.3.-.-). Catalysed by glucosaminylphosphatidylinositol acyltransferase: PIGW (101526586).
4. (GlcN)1 (Ino(acyl)-P)1 => (GlcN)1 (Ino(acyl)-P)1 (Man)1. Dolichyl phosphate D-mannose + G00145 <=> Dolichyl phosphate + G00146 (R05919, EC 2.4.1.-). Catalysed by GPI mannosyltransferase 1 subunit M: PIGM (101517910); GPI mannosyltransferase 1 subunit X: PIGX (101518267).
5. (GlcN)1 (Ino(acyl)-P)1 (Man)1 <=> (GlcN)1 (Ino(acyl)-P)1 (Man)2. G00146 + Dolichyl phosphate D-mannose <=> G13128 + Dolichyl phosphate (R12350, EC 2.4.1.-). Catalysed by GPI mannosyltransferase 2: PIGV (101517423).
6. (GlcN)1 (Ino(acyl)-P)1 (Man)2 <=> (GlcN)1 (Ino(acyl)-P)1 (Man)2 (EtN)1 (P)1. G13128 + Phosphatidylethanolamine <=> G00148 + 1,2-Diacyl-sn-glycerol (R12351, EC 2.7.-.-). Catalysed by GPI ethanolamine phosphate transferase 1: PIGN (101517795).
7. (GlcN)1 (Ino(acyl)-P)1 (Man)2 (EtN)1 (P)1 => (GlcN)1 (Ino(acyl)-P)1 (Man)3 (EtN)1 (P)1. Reaction R05922. No gene is listed for this step.
8. (GlcN)1 (Ino(acyl)-P)1 (Man)3 (EtN)1 (P)1 => (GlcN)1 (Ino(acyl)-P)1 (Man)3 (EtN)2 (P)2. Phosphatidylethanolamine + G00149 <=> 1,2-Diacyl-sn-glycerol + G13044 (R08107, EC 2.7.-.-). Catalysed by GPI ethanolamine phosphate transferase 2/3 subunit F: PIGF (101521054); GPI ethanolamine phosphate transferase 3 subunit O: PIGO (101535521).
9. (GlcN)1 (Ino(acyl)-P)1 (Man)3 (EtN)2 (P)2 => (GlcN)1 (Ino(acyl)-P)1 (Man)3 (EtN)3 (P)3. Phosphatidylethanolamine + G13044 <=> 1,2-Diacyl-sn-glycerol + G13152 (R12702, EC 2.7.-.-). Catalysed by GPI ethanolamine phosphate transferase 2/3 subunit F: PIGF; ethanolamine phosphate transferase 2 subunit G: PIGG (101528532).

Further reactions:
  (GlcN)1 (Ino-P)1 => 6-(alpha-D-glucosaminyl)-1D-myo-inositol. G00144 + H2O <=> 6-(alpha-D-glucosaminyl)-1D-myo-inositol + Phosphatidate (R06623, EC 3.1.4.50). Catalysed by glycosylphosphatidylinositol phospholipase D: GPLD1 (101523140).
  Dolichyl phosphate D-mannose + (GlcN)1 (Ino(acyl)-P)1 (Man)3 (EtN)1 (P)1 => (GlcN)1 (Ino(acyl)-P)1 (Man)4 (EtN)1 (P)1. Dolichyl phosphate D-mannose + G00149 <=> Dolichyl phosphate + G00140 (R07129, EC 2.4.1.-). Catalysed by GPI mannosyltransferase 4: PIGZ (101517784).
  (GlcN)1 (Ino(acyl)-P)1 (Man)4 (EtN)1 (P)1 + Phosphatidylethanolamine => (GlcN)1 (Ino(acyl)-P)1 (Man)4 (EtN)2 (P)2. Phosphatidylethanolamine + G00140 <=> 1,2-Diacyl-sn-glycerol + G00141 (R05923, EC 2.7.-.-). Catalysed by GPI ethanolamine phosphate transferase 2/3 subunit F: PIGF; GPI ethanolamine phosphate transferase 3 subunit O: PIGO.
  (GlcN)1 (Ino(acyl)-P)1 (Man)4 (EtN)2 (P)2 + Phosphatidylethanolamine => (GlcN)1 (Ino(acyl)-P)1 (Man)4 (EtN)3 (P)3. Phosphatidylethanolamine + G00141 <=> 1,2-Diacyl-sn-glycerol + G00151 (R05924, EC 2.7.-.-). Catalysed by GPI ethanolamine phosphate transferase 2/3 subunit F: PIGF; ethanolamine phosphate transferase 2 subunit G: PIGG.
  C22972 => Hexadecanoic acid + C22966. C22972 + H2O <=> C22966 + Hexadecanoic acid (R12687, EC 3.-.-.-). Catalysed by GPI inositol-deacylase: PGAP1.
  C22966 => C22967. C22966 + H2O <=> C22967 + Unsaturated fatty acid (R13395, EC 3.1.1.-). Catalysed by post-GPI attachment to proteins factor 3: PGAP3.
  (GlcN)1 (Man)3 (EtN)2 (P)2 (protein)1 (Ino-P)1 => (GalNAc)1 (GlcN)1 (Man)3 (EtN)2 (P)2 (protein)1 (Ino-P)1. UDP-N-acetyl-D-galactosamine + G13046 <=> UDP + G13350 (R13390). Catalysed by post-GPI attachment to proteins factor 4: PGAP4 (101518687).
  (GalNAc)1 (GlcN)1 (Man)3 (EtN)2 (P)2 (protein)1 (Ino-P)1 => (Gal)1 (GalNAc)1 (GlcN)1 (Man)3 (EtN)2 (P)2 (protein)1 (Ino-P)1. UDP-D-galactose + G13350 <=> UDP + G13351 (R13391, EC 2.4.1.62). Catalysed by ganglioside galactosyltransferase: B3GALT4 (101534884).

Other genes on the map:
  GPAA1 (101524303): GPI-anchor transamidase subunit GAA1 [K05289]
  PIGK (101530768): GPI-anchor transamidase subunit K [K05290]
  PIGS (101521988): GPI-anchor transamidase subunit S [K05291]
  PIGT (101528556): GPI-anchor transamidase subunit T [K05292]
  PIGU (101526407): GPI-anchor transamidase subunit U [K05293]

Modules complete in this genome:
  GPI-anchor remodeling (M00983)
